# Solute transport > carrier-mediated transport > APC superfamily > AAAP family > gamma-aminobutyric acid transporter (GAT)

Organism: Oropetium thomaeum
Source: MapMan bin assignment (PLAZA 5.0)

Genes assigned to this bin (5):
Ot_Chr1_g20928, Ot_Chr3_g12849, Ot_Chr3_g19507, Ot_Chr5_gn36151, Ot_Chr6_g08878

Identifier: 24.2.3.4.6
Parent bin: Solute transport > carrier-mediated transport > APC superfamily > AAAP family
